diacylglycerol and triacylglycerol biosynthesis

Organism: Panicum hallii
Source: PhalliiCyc enzyme list, placed on PMN pathways by enzyme name (computationally predicted pathway/genome database)

Identifier: TRIGLSYN-PWY
Synonyms: triglyceride biosynthesis; Kennedy pathway; TAG biosynthesis
Pathway class: Fatty Acid and Lipid Biosynthesis
Linked pathways: a triacyl-sn-glycerol -> triacylglycerol degradation
Evidence in the reference record: experimental
References: PMID 22910056, 16135509, 2542283, 19150427

Summary (from the reference record of this pathway):
Triacylglycerol (TAG) is the major lipid reserve in plants and animals. The assembly of TAG occurs in the endoplasmic reticulum (ER). Four consecutive reactions are catalyzed by ER membrane bound enzymes. The two intermediates, phosphatidate and 1,2-diacylglycerol, are also substrates for the synthesis of membrane lipids glycosylglycerides and phosphoglycerides. Thus, the last step in the pathway, catalyzed by diacylglycerol acyltransferase, is the only dedicated step in triacylglycerol synthesis. The traditional Kennedy pathway does not include the reaction (EC 2.3.1.158, phospholipid:diacylglycerol acyltransferase, PDAT) where phospholipid is utilized as the acyl donor in TAG formation. The role of the PDAT route in TAG biosynthesis was clearly shown in yeast[PMID 10829075]. PDAT activity in plants was demonstrated in a few oil seed plants including caster bean[PMID 10829075]. The caster bean seeds have a high content of ricinoleat in the seed oil. Ricinoleat and other unusual fatty acids are modified from acyl groups linked to phospholipids, and transferred to TAG afterwards. PDAT was proposed playing an important role in the last step. However, the contribution of PDAT to TAG biosynthesis in other plants is not clear. Overexpressing or knockout of the Arabidopsis PDAT had no effect on TAG biosynthesis[PMID 15247387, 15907694]. The constitution of different species of saturated and unsaturated fatty acids at the sn-1, sn-2, and sn-3 positions of the glycerol backbone varies among different plants, and is determined by substrate specificities of the three acyltransferases involved in this pathway. The composition of distinct fatty acids in TAG determines the quality and property of lipids of different plants, and also contributes to cold temperature sensitivity of different plants.

Reaction steps:
1. an acyl-CoA + sn-glycerol 3-phosphate => a 2-lysophosphatidate + coenzyme A (EC 2.3.1.15; RXN-1381)
   enzyme: acyl-CoA:sn-glycerol-3-phosphate 1-O-acyltransferase, encoded by Pahal.9G368100, Pahal.3G253300, Pahal.5G085200, Pahal.5G234700, Pahal.5G399000, Pahal.3G258000, Pahal.9G386100, Pahal.3G377500, Pahal.3G462100, Pahal.8G259800, Pahal.9G022900, Pahal.6G024950, Pahal.9G592400, Pahal.9G097500, Pahal.6G188300, Pahal.1G010200, Pahal.2G395100, Pahal.9G252500, Pahal.5G431600
2. an acyl-CoA + a 2-lysophosphatidate => a phosphatidate + coenzyme A (EC 2.3.1.51; RXN-1623)
   enzyme: acyl-CoA:1-acyl-sn-glycerol-3-phosphate 2-O-acyltransferase, encoded by Pahal.5G133800, Pahal.7G298100, Pahal.3G223800, Pahal.3G446500, Pahal.8G242300, Pahal.2G335000, Pahal.9G205700
3. H2O + a phosphatidate => phosphate + a 1,2-diacyl-sn-glycerol (EC 3.1.3.4; PHOSPHATIDATE-PHOSPHATASE-RXN)
   enzyme: phosphatidate phosphatase, encoded by Pahal.5G029000, Pahal.5G215500, Pahal.5G196400, Pahal.1G336800, Pahal.1G363100, Pahal.1G363200, Pahal.3G191800, Pahal.3G191900, Pahal.3G248700, Pahal.5G467700, Pahal.8G232300, Pahal.2G222300, Pahal.9G504400, Pahal.9G044400, Pahal.4G082100, Pahal.6G166300, Pahal.4G083850, Pahal.4G084400, Pahal.2G419600
   follows step 4
4. CTP + a 1,2-diacyl-sn-glycerol => CDP + a phosphatidate + H+ (EC 2.7.1.174; RXN-12959)
   no enzyme is linked to this step in the database
5. 2 1,2-diacyl-sn-glycerol <=> a triacyl-sn-glycerol + a 2-acylglycerol (EC 2.3.1; RXN-12383)
   no enzyme is linked to this step in the database
   follows step 3
6. a phosphatidylcholine + a 1,2-diacyl-sn-glycerol => a triacyl-sn-glycerol + a 2-lysophosphatidylcholine (EC 2.3.1.158; RXN-1641)
   enzyme: Phospholipid:diacylglycerol acyltransferase, encoded by Pahal.1G443500, Pahal.2G282700
   follows step 3
7. a 1,2-diacyl-sn-glycerol + an acyl-CoA => a triacyl-sn-glycerol + coenzyme A (EC 2.3.1.20; DIACYLGLYCEROL-O-ACYLTRANSFERASE-RXN)
   enzyme: acyl-CoA:diacylglycerol acyltransferase, encoded by Pahal.3G110400, Pahal.3G115200, Pahal.5G205800, Pahal.1G370400, Pahal.3G145800, Pahal.5G143800, Pahal.3G187000, Pahal.2G016100, Pahal.9G459300, Pahal.6G163000, Pahal.4G109100, Pahal.4G241000
   follows step 3

Genes (59): Pahal.9G368100, Pahal.3G253300, Pahal.5G085200, Pahal.5G234700, Pahal.5G399000, Pahal.3G258000, Pahal.9G386100, Pahal.3G377500, Pahal.3G462100, Pahal.8G259800, Pahal.9G022900, Pahal.6G024950, Pahal.9G592400, Pahal.9G097500, Pahal.6G188300, Pahal.1G010200, Pahal.2G395100, Pahal.9G252500, Pahal.5G431600, Pahal.5G133800, Pahal.7G298100, Pahal.3G223800, Pahal.3G446500, Pahal.8G242300, Pahal.2G335000, Pahal.9G205700, Pahal.5G029000, Pahal.5G215500, Pahal.5G196400, Pahal.1G336800, Pahal.1G363100, Pahal.1G363200, Pahal.3G191800, Pahal.3G191900, Pahal.3G248700, Pahal.5G467700, Pahal.8G232300, Pahal.2G222300, Pahal.9G504400, Pahal.9G044400, Pahal.4G082100, Pahal.6G166300, Pahal.4G083850, Pahal.4G084400, Pahal.2G419600, Pahal.1G443500, Pahal.2G282700, Pahal.3G110400, Pahal.3G115200, Pahal.5G205800, Pahal.1G370400, Pahal.3G145800, Pahal.5G143800, Pahal.3G187000, Pahal.2G016100, Pahal.9G459300, Pahal.6G163000, Pahal.4G109100, Pahal.4G241000
